AGORA2 Paeniclostridium sordellii W10: Heme synthesis
Organism: Paeniclostridium sordellii W10
5 reactions and 5 genes.
Reactions are grouped by the subsystem they have in other AGORA2 strains.

reaction | equation | compartment | EC | gene rule | PMID
Coproporphyrinogen Oxidase (O2 Required) | Coproporphyrinogen III + 2 H+ + O2 -> 2 CO2 + 2 H2O + Protoporphyrinogen IX | cytoplasm | 1.3.3.3 | Paeniclostridium_sordellii_W10__.RAST.CDS.1175 | -
glutamate-1-semialdehyde aminotransferase | L-Glutamate 1-semialdehyde <-> 5-Amino-4-oxopentanoate | cytoplasm | 5.4.3.8 | Paeniclostridium_sordellii_W10__.RAST.CDS.3469 | -
Porphobilinogen Synthase | 2 5-Amino-4-oxopentanoate -> 2 H2O + H+ + Porphobilinogen | cytoplasm | 4.2.1.24 | Paeniclostridium_sordellii_W10__.RAST.CDS.3468 | -
Hydroxymethylbilane Synthase | H2O + 4 Porphobilinogen -> Hydroxymethylbilane + 4 Ammonium | cytoplasm | 2.5.1.61, 4.3.1.8 | Paeniclostridium_sordellii_W10__.RAST.CDS.3466 | -
Uroporphyrinogen-Iii Synthase | Hydroxymethylbilane -> H2O + Uroporphyrinogen III | cytoplasm | 4.2.1.75 | Paeniclostridium_sordellii_W10__.RAST.CDS.3467 | -